Reproductive meristem phase change

Organism: Nicotiana attenuata
Source: Plant Reactome R-NAT-9608575; GO: vegetative to reproductive phase transition of meristem (GO:0010228)

Inferred computationally, by protein orthology, from the curated rice pathway; names of forms and residue numbers follow that pathway's proteins.

Parent pathway: Reproductive structure development

Steps (the source gives no order; links and order are inferred where one step's product is used by another):

Step 1. Localization of GRF6
Reaction: Homologues of GRF6 [cytosol] -> Homologues of GRF6 [nucleoplasm]
Where:
  Homologues of GRF6 = any of GRF6, GRF1
Next: step 2

Step 2. GRF6:GIF1 complex formation
Reaction: GIF1 + Homologues of GRF6 -> GRF6:GIF1 complex
Location: nucleoplasm
Where:
  GRF6:GIF1 complex = complex of GIF1, Homologues of GRF6

Step 3. Localization of GAMYB
Reaction: Homologues of GAMYB [cytosol] -> Homologues of GAMYB [nucleoplasm]
Where:
  Homologues of GAMYB = any of GAM1_4, GAM1_6, GAM1_1

Step 4. Localization of SPL17
Reaction: Homologues of SPL17 [cytosol] -> Homologues of SPL17 [nucleoplasm]
Where:
  Homologues of SPL17 = any of SPL9_0, SPL9_1

Step 5. Localization of SPL14
Reaction: Homologues of IPA1 (SPL14) [cytosol] -> Homologues of IPA1 (SPL14) [nucleoplasm]
Where:
  Homologues of IPA1 (SPL14) = any of SPL9_0, SPL9_1

Step 6. Conversion of inactive cytokinin to active cytokinin
Reaction: H2O + 9-ribosyl-trans-zeatin 5'-phosphate [cytosol] -> trans-zeatin [cytosol] + D-ribose 5-phosphate [cytosol]
Enzyme or catalyst: Homologues of LOG [cytosol], hydrolase activity, hydrolyzing N-glycosyl compounds (EC 3.2.2)
Where:
  D-ribose 5-phosphate = D-ribofuranose 5-phosphate(2-)
  Homologues of LOG = any of LOC109241224, LOG7_1

Step 7. Localization of AFB2
Reaction: AFB2 [cytosol] -> AFB2 [nucleoplasm]

Step 8. Localization of TIR1
Reaction: Homologues of TIR1 [cytosol] -> Homologues of TIR1 [nucleoplasm]
Where:
  Homologues of TIR1 = any of TIR1_2, TIR1_1

Genes (13): AFB2, GAM1_1, GAM1_4, GAM1_6, GIF1, GRF1, GRF6, LOC109241224, LOG7_1, SPL9_0, SPL9_1, TIR1_1, TIR1_2